Organism: Tarenaya hassleriana
Source: PlantRegMap
Method: promoter scan with the factor's binding motif, no further support

Genes with the motif in their promoter (312):
LOC104798383, LOC104798386, LOC104798437, LOC104798440, LOC104798447, LOC104798486, LOC104798699, LOC104798782, LOC104798966, LOC104799085, LOC104799097, LOC104799130, LOC104799296, LOC104799531, LOC104799640, LOC104799827, LOC104799863, LOC104799932, LOC104799981, LOC104800157, LOC104800302, LOC104800343, LOC104800346, LOC104800508, LOC104800534,
LOC104800571, LOC104800588, LOC104800618, LOC104800815, LOC104800829, LOC104800835, LOC104800861, LOC104800964, LOC104800974, LOC104800980, LOC104801066, LOC104801105, LOC104801112, LOC104801120, LOC104801270, LOC104801371, LOC104801432, LOC104801497, LOC104801601, LOC104801949, LOC104802113, LOC104802291, LOC104802308, LOC104802345, LOC104802550,
LOC104802810, LOC104802964, LOC104802997, LOC104803004, LOC104803029, LOC104803118, LOC104803119, LOC104803202, LOC104803267, LOC104803618, LOC104803726, LOC104803896, LOC104803967, LOC104804005, LOC104804047, LOC104804198, LOC104804283, LOC104804325, LOC104804388, LOC104804393, LOC104804402, LOC104804403, LOC104804534, LOC104804647, LOC104804737,
LOC104804760, LOC104804761, LOC104804826, LOC104804837, LOC104804876, LOC104805041, LOC104805044, LOC104805113, LOC104805503, LOC104805562, LOC104805619, LOC104805669, LOC104805702, LOC104805722, LOC104805832, LOC104805846, LOC104806090, LOC104806295, LOC104806663, LOC104806830, LOC104806904, LOC104806933, LOC104807268, LOC104807296, LOC104807436,
LOC104807586, LOC104807718, LOC104808022, LOC104808201, LOC104808215, LOC104808230, LOC104808231, LOC104808355, LOC104808361, LOC104808365, LOC104808394, LOC104808465, LOC104808612, LOC104808635, LOC104808638, LOC104808726, LOC104808903, LOC104809174, LOC104809202, LOC104809335, LOC104809336, LOC104809343, LOC104809360, LOC104809402, LOC104809506,
LOC104809719, LOC104809721, LOC104810053, LOC104810210, LOC104810219, LOC104810264, LOC104810290, LOC104810372, LOC104810526, LOC104810542, LOC104810771, LOC104810875, LOC104810893, LOC104810905, LOC104811130, LOC104811259, LOC104811442, LOC104811475, LOC104811620, LOC104811692, LOC104811930, LOC104812233, LOC104812483, LOC104812503, LOC104812543,
LOC104812683, LOC104812780, LOC104812798, LOC104812858, LOC104812904, LOC104812953, LOC104813086, LOC104813132, LOC104813256, LOC104813264, LOC104813296, LOC104813399, LOC104813502, LOC104813922, LOC104814005, LOC104814197, LOC104814346, LOC104814400, LOC104814428, LOC104814439, LOC104814440, LOC104814580, LOC104814670, LOC104814671, LOC104814815,
LOC104814816, LOC104815027, LOC104815095, LOC104815276, LOC104815289, LOC104815395, LOC104815398, LOC104815432, LOC104815485, LOC104815490, LOC104815569, LOC104815667, LOC104815775, LOC104815826, LOC104815863, LOC104815866, LOC104816064, LOC104816146, LOC104816231, LOC104816263, LOC104816304, LOC104816361, LOC104816366, LOC104816398, LOC104816448,
LOC104816616, LOC104816807, LOC104816825, LOC104816901, LOC104816911, LOC104816997, LOC104816998, LOC104817147, LOC104817292, LOC104817312, LOC104817406, LOC104817538, LOC104817668, LOC104817774, LOC104817902, LOC104818034, LOC104818050, LOC104818085, LOC104818153, LOC104818161, LOC104818178, LOC104818348, LOC104818402, LOC104818456, LOC104818819,
LOC104818826, LOC104818890, LOC104819078, LOC104819260, LOC104819262, LOC104819345, LOC104819422, LOC104819461, LOC104819578, LOC104819617, LOC104819811, LOC104819984, LOC104820000, LOC104820018, LOC104820081, LOC104820458, LOC104820537, LOC104820557, LOC104820666, LOC104820859, LOC104820928, LOC104821293, LOC104821536, LOC104821574, LOC104821601,
LOC104821625, LOC104821684, LOC104821770, LOC104821827, LOC104822002, LOC104822003, LOC104822046, LOC104822132, LOC104822218, LOC104822259, LOC104822327, LOC104822424, LOC104822621, LOC104822623, LOC104822781, LOC104822897, LOC104822900, LOC104822997, LOC104823003, LOC104823078, LOC104823444, LOC104823524, LOC104823631, LOC104823689, LOC104823703,
LOC104823764, LOC104823950, LOC104823952, LOC104824145, LOC104824166, LOC104824227, LOC104824241, LOC104824246, LOC104824247, LOC104824404, LOC104824422, LOC104824436, LOC104824479, LOC104824513, LOC104824622, LOC104824715, LOC104825010, LOC104825049, LOC104825463, LOC104825478, LOC104825597, LOC104825935, LOC104826008, LOC104826374, LOC104826402,
LOC104826694, LOC104826780, LOC104827033, LOC104827145, LOC104827491, LOC104827494, LOC104827495, LOC104827622, TRNAC-GCA, TRNAS-AGA, TRNAV-AAC, TRNAW-CCA

Regulon: LOC104802358 targets
Product: myb family transcription factor PHL7-like
